Gut microbiome atlas model msp_1250: Primary bile acid biosynthesis
Organism: Drancourtella sp. An12 & An57 (metagenomic species pangenome msp_1250)
5 reactions.
The model file names no subsystems; reactions are grouped by the subsystem or pathway that their identifiers have in BiGG, VMH, KEGG or MetaCyc, so a group may be only a fragment of its pathway.

- H2O + Taurocholate <-> Taurine + Cholate in the cytosol. Taurocholate amidohydrolase (EC 3.5.1.24), no gene assigned.
- H2O + Taurochenodeoxycholate <-> Taurine + Chenodiol in the cytosol. chenodeoxycholoyltaurine amidohydrolase (EC 3.5.1.24, 3.5.1.74), no gene assigned.
- H2O + Glycochenodeoxycholate <-> Glycine + Chenodiol in the cytosol. Glycochenodeoxycholate amidohydrolase (EC 3.5.1.24), no gene assigned.
- H2O + Glycocholate <-> Glycine + Cholate in the cytosol. Glycocholate amidohydrolase (EC 3.5.1.24), no gene assigned.
- NADPH + O2 + H+ + 3alpha,7alpha-Dihydroxy-5beta-cholestan-26-al <-> H2O + NADP + 3alpha,7alpha-Dihydroxy-5beta-cholestanate in the cytosol. 3alpha,7alpha-dihydroxy-5beta-cholestanate,NADPH:oxygenoxidoreductase (26-hydroxylating) (EC 1.14.13.15), no gene assigned.